(R)-pantothenate biosynthesis in Mariniradius saccharolyticus AK6

Class: Cofactor biosynthesis. Proteins placed by automatic annotation (unreviewed entries).

Sub-pathway: (R)-pantoate from 3-methyl-2-oxobutanoate
Step 1 of 2: 3-methyl-2-oxobutanoate hydroxymethyltransferase (EC 2.1.2.11). Genes: panB (C943_03230, M7XK79)
  (6R)-5,10-methylene-5,6,7,8-tetrahydrofolate + 3-methyl-2-oxobutanoate + H2O = 2-dehydropantoate + (6S)-5,6,7,8-tetrahydrofolate [RHEA:11824]

Sub-pathway: beta-alanine from L-aspartate
Step 1 of 1: aspartate 1-decarboxylase (EC 4.1.1.11). Genes: panD (C943_01629, M7XAY5)
  L-aspartate + H(+) = beta-alanine + CO2 [RHEA:19497]

Sub-pathway: (R)-pantothenate from (R)-pantoate and beta-alanine
Step 1 of 1: pantoate--beta-alanine ligase (AMP-forming) (EC 6.3.2.1). Genes: panC (C943_01628, M7XBS1)
  (R)-pantoate + beta-alanine + ATP = (R)-pantothenate + AMP + diphosphate + H(+) [RHEA:10912]
